Organism: Halomonas urmiana. Proteins placed by automatic annotation (unreviewed entries).

Sub-pathway: D-glyceraldehyde 3-phosphate and glycerone phosphate from D-glucose
Step 2 of 4: glucose-6-phosphate isomerase (EC 5.3.1.9). Genes: pgi (FEI13_16210, A0A5R8MCK8), pgi (FEI13_07125, A0A5R8MID4), pgi (FEI13_07640, A0A5R8MIJ6)
  alpha-D-glucose 6-phosphate = beta-D-fructose 6-phosphate [RHEA:11816]
Step 3 of 4: diphosphate--fructose-6-phosphate 1-phosphotransferase (EC 2.7.1.90). Genes: pfp (FEI13_18015, A0A5R8M7I9)
  beta-D-fructose 6-phosphate + diphosphate = beta-D-fructose 1,6-bisphosphate + phosphate + H(+) [RHEA:13613]
Step 4 of 4: fructose-bisphosphate aldolase (EC 4.1.2.13). Genes: FEI13_08430 (A0A5R8MHJ1)
  beta-D-fructose 1,6-bisphosphate = D-glyceraldehyde 3-phosphate + dihydroxyacetone phosphate [RHEA:14729]

Sub-pathway: D-glyceraldehyde 3-phosphate from glycerone phosphate
Step 1 of 1: triose-phosphate isomerase (EC 5.3.1.1). Genes: tpiA (FEI13_00170, A0A5R8MMS2)
  D-glyceraldehyde 3-phosphate = dihydroxyacetone phosphate [RHEA:18585]

Sub-pathway: pyruvate from D-glyceraldehyde 3-phosphate
Step 2 of 5: phosphoglycerate kinase (EC 2.7.2.3). Genes: pgk (FEI13_08425, A0A5R8MHK2)
  (2R)-3-phosphoglycerate + ATP = (2R)-3-phospho-glyceroyl phosphate + ADP [RHEA:14801]
Step 3 of 5: phosphoglycerate mutase (2,3-diphosphoglycerate-dependent) (EC 5.4.2.11); phosphoglycerate mutase (2,3-diphosphoglycerate-independent) (EC 5.4.2.12). Genes: gpmI (FEI13_00765, A0A5R8MN40)
  (2R)-2-phosphoglycerate = (2R)-3-phosphoglycerate [RHEA:15901]
Step 4 of 5: phosphopyruvate hydratase (EC 4.2.1.11). Genes: eno (FEI13_14815, A0A5R8MDH3)
  (2R)-2-phosphoglycerate = phosphoenolpyruvate + H2O [RHEA:10164]
Step 5 of 5: pyruvate kinase (EC 2.7.1.40). Genes: pyk (FEI13_18775, A0A5R8M4L3)
  pyruvate + ATP = phosphoenolpyruvate + ADP + H(+) [RHEA:18157]

Pathway: glycolysis (carbohydrate degradation) in Halomonas urmiana.
